One subsystem of Gut microbiome atlas model msp_0246, a genome-scale metabolic model of Tyzzerella nexilis (metagenomic species pangenome msp_0246): 3 reactions.
The model file names no subsystems; reactions are grouped by the subsystem or pathway that their identifiers have in BiGG, VMH, KEGG or MetaCyc, so a group may be only a fragment of its pathway.

reaction | equation | compartment | EC | gene rule | PMID
L-Lysine carboxy-lyase | L-Lysine + H+ → CO2 + Cadaverine | cytosol | 4.1.1.18 | - | -
4-Trimethylammoniobutanal:NAD+ 1-oxidoreductase | H2O + NAD + 4-Trimethylammoniobutanal → NADH + 2 H+ + gamma-butyrobetaine | cytosol | 1.2.1.3, 1.2.1.47 | - | -
5,10-Methylenetetrahydrofolate:glycine hydroxymethyltransferase | Glycine + 4-Trimethylammoniobutanal ⇌ 3-Hydroxy-N6,N6,N6-trimethyl-L-lysine | cytosol | 2.1.2.1, 4.1.2.- | - | -

Subsystem: Lysine degradation